Cell cycle organisation > cytokinesis > preprophase microtubule organization > TON1-TRM-PP2A (TTP) preprophase band formation complex > PP2A-phosphatase regulatory component TON2/FASS
Salvia bowleyana, MapMan bin assignment (PLAZA 5.0)

Identifier: 13.4.1.2.5
Parent bin: Cell cycle organisation > cytokinesis > preprophase microtubule organization > TON1-TRM-PP2A (TTP) preprophase band formation complex

Genes assigned to this bin (1):
- SalBow3G4019
